A KEGG organism pathway
Organism: Paeniglutamicibacter sp. Y32M11 (Prokaryotes > Bacteria > Actinomycetota > Paeniglutamicibacter)
Genes are placed on KEGG's reference pathway by orthology. The organism may not use every step.

## Reactions
Anthraniloyl-CoA => 2-Methylquinolin-4-ol. Anthraniloyl-CoA + 2 Malonyl-CoA <=> 2-Methylquinolin-4-ol + 3 CO2 + 3 CoA (R12049, EC 2.3.1.-). Catalysed by acyl carrier protein: KUF55_09980.
O-Phospho-L-serine => N-[(2S)-2-Amino-2-carboxyethyl]-L-glutamate. O-Phospho-L-serine + L-Glutamate <=> N-[(2S)-2-Amino-2-carboxyethyl]-L-glutamate + Orthophosphate (R11705, EC 2.5.1.140). Catalysed by N-(2-amino-2-carboxyethyl)-L-glutamate synthase: KUF55_04370.

This pathway is Biosynthesis of various antibiotics - Paeniglutamicibacter sp. Y32M11.
KEGG pathway paey00998
Class: Metabolism > Biosynthesis of other secondary metabolites
